Pathway: Cyanoamino acid metabolism - Frateuria aurantia
KEGG pathway fau00460
Organism: Frateuria aurantia (Prokaryotes > Bacteria > other Gammaproteobacteria > Frateuria)
The steps and any description are KEGG's general ones. This genome's genes are matched to them by orthology.
Class: Metabolism > Metabolism of other amino acids

Reactions
  alpha-Aminopropiononitrile => Alanine. alpha-Aminopropiononitrile + 2 H2O <=> Alanine + Ammonia (R03542, EC 3.5.5.1). Catalysed by nitrilase: Fraau_0752.
  gamma-Amino-gamma-cyanobutanoate => Glutamate. gamma-Amino-gamma-cyanobutanoate + 2 H2O <=> Glutamate + Ammonia (R01887, EC 3.5.5.1). Catalysed by nitrilase: Fraau_0752.
  3-Cyano-L-alanine => gamma-Glutamyl-beta-cyanoalanine. 3-Cyano-L-alanine + L-Glutamate <=> gamma-Glutamyl-beta-cyanoalanine + H2O (R03970, EC 2.3.2.2). Catalysed by gamma-glutamyltranspeptidase / glutathione hydrolase: Fraau_1683.
  3-Aminopropiononitrile => gamma-Glutamyl-beta-aminopropiononitrile. 3-Aminopropiononitrile + L-Glutamate <=> gamma-Glutamyl-beta-aminopropiononitrile + H2O (R03971, EC 2.3.2.2). Catalysed by gamma-glutamyltranspeptidase / glutathione hydrolase: Fraau_1683.
  Glycine <=> L-Serine. 5,10-Methylenetetrahydrofolate + Glycine + H2O <=> Tetrahydrofolate + L-Serine (R00945, EC 2.1.2.1). Catalysed by glycine hydroxymethyltransferase: Fraau_0446.

Other genes on the map
  Fraau_0785: L-asparaginase/GlutRNAGln amidotransferase subunit
